Peptidoglycan biosynthesis in Streptomyces harbinensis

Class: Cell wall biogenesis. Proteins placed by automatic annotation (unreviewed entries).

Member: D-alanine--D-alanine ligase (EC 6.3.2.4). Genes: ddl (SAMN05444716_11022, A0A1I6VU32)
  2 D-alanine + ATP = D-alanyl-D-alanine + ADP + phosphate + H(+) [RHEA:11224]
Member: UDP-N-acetylmuramate dehydrogenase (EC 1.3.1.98). Genes: murB (SAMN05444716_10749, A0A1I6V471)
  UDP-N-acetyl-alpha-D-muramate + NADP(+) = UDP-N-acetyl-3-O-(1-carboxyvinyl)-alpha-D-glucosamine + NADPH + H(+) [RHEA:12248]
Member: UDP-N-acetylmuramoyl-L-alanine--D-glutamate ligase (EC 6.3.2.9). Genes: murD (SAMN05444716_103460, A0A1I6RUY9)
  UDP-N-acetyl-alpha-D-muramoyl-L-alanine + D-glutamate + ATP = UDP-N-acetyl-alpha-D-muramoyl-L-alanyl-D-glutamate + ADP + phosphate + H(+) [RHEA:16429]
Member: UDP-N-acetylglucosamine 1-carboxyvinyltransferase (EC 2.5.1.7). Genes: murA (SAMN05444716_105336, A0A1I6U783)
  phosphoenolpyruvate + UDP-N-acetyl-alpha-D-glucosamine = UDP-N-acetyl-3-O-(1-carboxyvinyl)-alpha-D-glucosamine + phosphate [RHEA:18681]
Member: UDP-N-acetylmuramate--L-alanine ligase (EC 6.3.2.8). Genes: murC (SAMN05444716_101700, A0A1I6PSL8)
  UDP-N-acetyl-alpha-D-muramate + L-alanine + ATP = UDP-N-acetyl-alpha-D-muramoyl-L-alanine + ADP + phosphate + H(+) [RHEA:23372]
Member: UDP-N-acetylmuramoyl-L-alanyl-D-glutamate--2,6-diaminopimelate ligase (EC 6.3.2.13). Genes: murE (SAMN05444716_103457, A0A1I6RUW8)
  UDP-N-acetyl-alpha-D-muramoyl-L-alanyl-D-glutamate + meso-2,6-diaminopimelate + ATP = UDP-N-acetyl-alpha-D-muramoyl-L-alanyl-gamma-D-glutamyl-meso-2,6-diaminopimelate + ADP + phosphate + H(+) [RHEA:23676]
Member: UDP-N-acetylmuramoyl-tripeptide--D-alanyl-D-alanine ligase (EC 6.3.2.10). Genes: murF (SAMN05444716_103458, A0A1I6RV33)
  D-alanyl-D-alanine + UDP-N-acetyl-alpha-D-muramoyl-L-alanyl-gamma-D-glutamyl-meso-2,6-diaminopimelate + ATP = UDP-N-acetyl-alpha-D-muramoyl-L-alanyl-gamma-D-glutamyl-meso-2,6-diaminopimeloyl-D-alanyl-D-alanine + ADP + phosphate + H(+) [RHEA:28374]
Member: phospho-N-acetylmuramoyl-pentapeptide-transferase (EC 2.7.8.13). Genes: mraY (SAMN05444716_103459, A0A1I6RVP4)
  UDP-N-acetyl-alpha-D-muramoyl-L-alanyl-gamma-D-glutamyl-meso-2,6-diaminopimeloyl-D-alanyl-D-alanine + di-trans,octa-cis-undecaprenyl phosphate = di-trans,octa-cis-undecaprenyl diphospho-N-acetyl-alpha-D-muramoyl-L-alanyl-D-glutamyl-meso-2,6-diaminopimeloyl-D-alanyl-D-alanine + UMP [RHEA:28386]
Member: undecaprenyldiphospho-muramoylpentapeptide beta-N-acetylglucosaminyltransferase (EC 2.4.1.227). Genes: murG (SAMN05444716_103462, A0A1I6RV08)
  di-trans,octa-cis-undecaprenyl diphospho-N-acetyl-alpha-D-muramoyl-L-alanyl-D-glutamyl-meso-2,6-diaminopimeloyl-D-alanyl-D-alanine + UDP-N-acetyl-alpha-D-glucosamine = di-trans,octa-cis-undecaprenyl diphospho-[N-acetyl-alpha-D-glucosaminyl-(1->4)]-N-acetyl-alpha-D-muramoyl-L-alanyl-D-glutamyl-meso-2,6-diaminopimeloyl-D-alanyl-D-alanine + UDP + H(+) [RHEA:31227]
Member: lipid II isoglutaminyl synthase (glutamine-hydrolyzing) (EC 6.3.5.13); glutaminase (EC 3.5.1.2). Genes: gatD (SAMN05444716_10817, A0A1I6VFH5)
  beta-D-GlcNAc-(1->4)-Mur2Ac(oyl-L-Ala-gamma-D-Glu-L-Lys-D-Ala-D-Ala)-di-trans,octa-cis-undecaprenyl diphosphate + L-glutamine + ATP + H2O = beta-D-GlcNAc-(1->4)-Mur2Ac(oyl-L-Ala-D-isoglutaminyl-L-Lys-D-Ala-D-Ala)-di-trans,octa-cis-undecaprenyl diphosphate + L-glutamate + ADP + phosphate + H(+) [RHEA:57928]
  L-glutamine + H2O = L-glutamate + NH4(+) [RHEA:15889]
Member: lipid II isoglutaminyl synthase (glutamine-hydrolyzing) (EC 6.3.5.13). Genes: murT (SAMN05444716_10818, A0A1I6VFZ3)
  beta-D-GlcNAc-(1->4)-Mur2Ac(oyl-L-Ala-gamma-D-Glu-L-Lys-D-Ala-D-Ala)-di-trans,octa-cis-undecaprenyl diphosphate + L-glutamine + ATP + H2O = beta-D-GlcNAc-(1->4)-Mur2Ac(oyl-L-Ala-D-isoglutaminyl-L-Lys-D-Ala-D-Ala)-di-trans,octa-cis-undecaprenyl diphosphate + L-glutamate + ADP + phosphate + H(+) [RHEA:57928]
  beta-D-GlcNAc-(1->4)-Mur2Ac(oyl-L-Ala-gamma-D-Glu-L-Lys-D-Ala-D-Ala)-di-trans,octa-cis-undecaprenyl diphosphate + ATP = beta-D-GlcNAc-(1->4)-Mur2Ac(oyl-L-Ala-gamma-D-O-P-Glu-L-Lys-D-Ala-D-Ala)-di-trans,octa-cis-undecaprenyl diphosphate + ADP [RHEA:59488]
  beta-D-GlcNAc-(1->4)-Mur2Ac(oyl-L-Ala-gamma-D-O-P-Glu-L-Lys-D-Ala-D-Ala)-di-trans,octa-cis-undecaprenyl diphosphate + NH4(+) = beta-D-GlcNAc-(1->4)-Mur2Ac(oyl-L-Ala-D-isoglutaminyl-L-Lys-D-Ala-D-Ala)-di-trans,octa-cis-undecaprenyl diphosphate + phosphate + H(+) [RHEA:57932]
Other members. Genes: SAMN05444716_103399 (A0A1I6RTV5), SAMN05444716_104157 (A0A1I6SUI9), SAMN05444716_10540 (A0A1I6TWG6), SAMN05444716_11289 (A0A1I6W4N5)
